Organism: Trametes coccinea BRFM310. Proteins placed by automatic annotation (unreviewed entries).

Sub-pathway: glutathione from L-cysteine and L-glutamate
Step 1 of 2: glutamate--cysteine ligase (EC 6.3.2.2). Genes: PYCCODRAFT_1442509 (A0A1Y2J111)
  L-cysteine + L-glutamate + ATP = gamma-L-glutamyl-L-cysteine + ADP + phosphate + H(+) [RHEA:13285]
Step 2 of 2: glutathione synthase (EC 6.3.2.3). Genes: PYCCODRAFT_1438703 (A0A1Y2ID66)
  gamma-L-glutamyl-L-cysteine + glycine + ATP = glutathione + ADP + phosphate + H(+) [RHEA:13557]

Pathway: glutathione biosynthesis (sulfur metabolism) in Trametes coccinea BRFM310.
